# Aminobenzoate degradation - Amedibacterium intestinale JCM 30884
KEGG pathway aarg00627
Organism: Amedibacterium intestinale JCM 30884 (Prokaryotes > Bacteria > other Bacillota > Amedibacterium)
The steps and any description are KEGG's general ones. This genome's genes are matched to them by orthology.
Class: Metabolism > Xenobiotics biodegradation and metabolism

## Reactions
- Phenol => 4-Hydroxybenzoate. 4-Hydroxybenzoate <=> Phenol + CO2 (R01238, EC 4.1.1.61). Catalysed by flavin prenyltransferase: Aargi30884_16910.
- Gallate => 1,2,3-Trihydroxybenzene. Gallate <=> 1,2,3-Trihydroxybenzene + CO2 (R03247, EC 4.1.1.59). Catalysed by gallate decarboxylase subunit C: Aargi30884_16930.
